One subsystem of EMBL GEMs Alkaliphilus peptidifermentans DSM 18978, a genome-scale metabolic model of Alkaliphilus peptidifermentans DSM 18978: 3 reactions and 3 genes.
The model file names no subsystems; reactions are grouped by the subsystem or pathway that their identifiers have in BiGG, VMH, KEGG or MetaCyc, so a group may be only a fragment of its pathway.

1. 4-hydroxybenzoate--coenzyme A ligase, EC 6.2.1.27
   4-Hydroxybenzoate + ATP + Coenzyme A → AMP + Diphosphate + 4 hydroxybenoyl CoA  (cytosol)

2. 4-hydroxybenzoylCoA reducatse
   6 H+ + 4 hydroxybenoyl CoA + Ferredoxin (reduced form 4:2) → H2O + Benzoyl-CoA + Ferredoxin (oxidized form 4:2)  (cytosol)
   Genes: WP_091543482.1 and WP_091543484.1 and WP_091545347.1

3. Benzoylsuccinyl-CoA thiolase
   Coenzyme A + 4 H+ + O-Succinylbenzoyl-CoA ⇌ Succinyl-CoA + Benzoyl-CoA  (cytosol)

Subsystem: Aromatic Compound degradation